# RNA biosynthesis > RNA polymerase I-dependent transcription > TFIf basal transcription factor heterodimer

Organism: Citrus clementina
Source: MapMan bin assignment (PLAZA 5.0)

RNA biosynthesis > RNA polymerase I-dependent transcription > TFIf basal transcription factor heterodimer > small subunit (1):
LOC18033567

RNA biosynthesis > RNA polymerase I-dependent transcription > TFIf basal transcription factor heterodimer > large subunit (1):
LOC18036939

Identifier: 15.2.5
Parent bin: RNA biosynthesis > RNA polymerase I-dependent transcription
Child terms with annotated genes: RNA biosynthesis > RNA polymerase I-dependent transcription > TFIf basal transcription factor heterodimer > small subunit (1); RNA biosynthesis > RNA polymerase I-dependent transcription > TFIf basal transcription factor heterodimer > large subunit (1)
